# Carotenoid biosynthesis - Yoonia vestfoldensis
KEGG pathway lvs00906
Organism: Yoonia vestfoldensis (Prokaryotes > Bacteria > Alphaproteobacteria > Yoonia)
Derived from the reference map by orthology, which does not show that the pathway is active here.
Class: Metabolism > Metabolism of terpenoids and polyketides

## Lycopene biosynthesis, geranylgeranyl-PP => lycopene (module M00097, complete in this genome)
Step 1: Geranylgeranyl diphosphate => Prephytoene diphosphate. 2 Geranylgeranyl diphosphate <=> Diphosphate + Prephytoene diphosphate (R02065, EC 2.5.1.32). Catalysed by 15-cis-phytoene synthase: LOKVESSMR4R_01274, crtB (LOKVESSMR4R_03623).
Step 2: Prephytoene diphosphate => 15-cis-Phytoene. Prephytoene diphosphate <=> Diphosphate + 15-cis-Phytoene (R04218, EC 2.5.1.32). Catalysed by 15-cis-phytoene synthase: LOKVESSMR4R_01274, crtB.
Step 3: 15-cis-Phytoene => 15,9'-dicis-Phytofluene. Reaction R09653. No gene is listed for this step.
Step 4: 15,9'-dicis-Phytofluene => 9,15,9'-tricis-zeta-Carotene. Reaction R09654. No gene is listed for this step.
Step 5: 9,15,9'-tricis-zeta-Carotene => 9,9'-dicis-zeta-Carotene. Reaction R09655. No gene is listed for this step.
Step 6: 9,9'-dicis-zeta-Carotene => 7,9,9'-tricis-Neurosporene. Reaction R09656. No gene is listed for this step.
Step 7: 7,9,9'-tricis-Neurosporene => 7,9,7',9'-tetracis-Lycopene. Reaction R09658. No gene is listed for this step.
Step 8: 7,9,7',9'-tetracis-Lycopene => Lycopene. Reaction R07512. No gene is listed for this step.
Step 9: From the product of step 2: 15-cis-Phytoene => all-trans-Phytofluene. 15-cis-Phytoene + Acceptor <=> all-trans-Phytofluene + Reduced acceptor (R09692, EC 1.3.99.28, 1.3.99.29, 1.3.99.31). Catalysed by phytoene desaturase: crtI (LOKVESSMR4R_03622).
Step 10: all-trans-Phytofluene => all-trans-zeta-Carotene. all-trans-Phytofluene + Acceptor <=> all-trans-zeta-Carotene + Reduced acceptor (R04787, EC 1.3.99.28, 1.3.99.29, 1.3.99.31). Catalysed by phytoene desaturase: crtI.
Step 11: all-trans-zeta-Carotene => all-trans-Neurosporene. all-trans-zeta-Carotene + Reduced acceptor + Oxygen <=> all-trans-Neurosporene + 2 H2O + Acceptor (R04798, EC 1.3.99.26, 1.3.99.28, 1.3.99.31). Catalysed by phytoene desaturase: crtI.
Step 12: all-trans-Neurosporene => Lycopene. all-trans-Neurosporene + Reduced acceptor + Oxygen <=> Lycopene + Acceptor + 2 H2O (R04800, EC 1.3.99.26, 1.3.99.31). Catalysed by phytoene desaturase: crtI.

## Spirilloxanthin biosynthesis, bacteria, lycopene => spirilloxanthin (module M01039, complete in this genome)
Step 1: Lycopene => 1-Hydroxy-1,2-dihydrolycopene. Lycopene + H2O <=> 1-Hydroxy-1,2-dihydrolycopene (R07519, EC 4.2.1.131). Catalysed by carotenoid 1,2-hydratase: crtC (LOKVESSMR4R_03674).
Step 2: 1-Hydroxy-1,2-dihydrolycopene => 3,4-Dehydrorhodopin. 1-Hydroxy-1,2-dihydrolycopene + Acceptor <=> 3,4-Dehydrorhodopin + Reduced acceptor (R07520, EC 1.3.99.27). Catalysed by 1-hydroxycarotenoid 3,4-desaturase: crtD (LOKVESSMR4R_03675).
Step 3: 3,4-Dehydrorhodopin => Anhydrorhodovibrin. 3,4-Dehydrorhodopin + S-Adenosyl-L-methionine <=> Anhydrorhodovibrin + S-Adenosyl-L-homocysteine (R07521, EC 2.1.1.210). Catalysed by demethylspheroidene O-methyltransferase: crtF (LOKVESSMR4R_03677).
Step 4: Anhydrorhodovibrin => Rhodovibrin. Anhydrorhodovibrin + H2O <=> Rhodovibrin (R07522, EC 4.2.1.131). Catalysed by carotenoid 1,2-hydratase: crtC.
Step 5: Rhodovibrin <=> Hydroxyspirilloxanthin (R07523, EC 1.3.99.27). Catalysed by 1-hydroxycarotenoid 3,4-desaturase: crtD.
Step 6: Hydroxyspirilloxanthin => Spirilloxanthin. Hydroxyspirilloxanthin + S-Adenosyl-L-methionine <=> Spirilloxanthin + S-Adenosyl-L-homocysteine (R07524, EC 2.1.1.210). Catalysed by demethylspheroidene O-methyltransferase: crtF.

## Further reactions
* gamma-Carotene => 1'-Hydroxy-gamma-carotene. gamma-Carotene + H2O <=> 1'-Hydroxy-gamma-carotene (R07516, EC 4.2.1.131). Catalysed by carotenoid 1,2-hydratase: crtC.
* 1'-Hydroxy-1',2'-dihydro-beta,psi-caroten-4'-one => Thiothece-474. 1'-Hydroxy-1',2'-dihydro-beta,psi-caroten-4'-one + S-Adenosyl-L-methionine <=> Thiothece-474 + S-Adenosyl-L-homocysteine (R12753, EC 2.1.1.210). Catalysed by demethylspheroidene O-methyltransferase: crtF.
* Prephytoene diphosphate => 15-cis-Phytoene. Prephytoene diphosphate <=> all-trans-Phytoene + Diphosphate (R07270, EC 2.5.1.32). Catalysed by 15-cis-phytoene synthase: LOKVESSMR4R_01274, crtB.
* all-trans-Neurosporene => Chloroxanthin. all-trans-Neurosporene + H2O <=> Chloroxanthin (R07532, EC 4.2.1.131). Catalysed by carotenoid 1,2-hydratase: crtC.
* Chloroxanthin => 3,4-Dihydrospheroidene. Chloroxanthin + S-Adenosyl-L-methionine <=> 3,4-Dihydrospheroidene + S-Adenosyl-L-homocysteine (R07533, EC 2.1.1.210). Catalysed by demethylspheroidene O-methyltransferase: crtF.
* Chloroxanthin <=> Demethylspheroidene (R07534, EC 1.3.99.27). Catalysed by 1-hydroxycarotenoid 3,4-desaturase: crtD.
* Demethylspheroidene => Spheroidene. Demethylspheroidene + S-Adenosyl-L-methionine <=> Spheroidene + S-Adenosyl-L-homocysteine (R07535, EC 2.1.1.210). Catalysed by demethylspheroidene O-methyltransferase: crtF.
* Spheroidene => Hydroxyspheroidene. Spheroidene + H2O <=> Hydroxyspheroidene (R07536, EC 4.2.1.131). Catalysed by carotenoid 1,2-hydratase: crtC.
* Hydroxyspheroidene => Hydroxyspheroidenone. Hydroxyspheroidene + 2 Oxygen + 4 Reduced ferredoxin + 4 H+ <=> Hydroxyspheroidenone + 3 H2O + 4 Oxidized ferredoxin (R07538, EC 1.14.15.9). Catalysed by spheroidene monooxygenase: crtA (LOKVESSMR4R_03621).
* Spheroidene => Spheroidenone. Spheroidene + 2 Oxygen + 4 Reduced ferredoxin + 4 H+ <=> Spheroidenone + 3 H2O + 4 Oxidized ferredoxin (R07537, EC 1.14.15.9). Catalysed by spheroidene monooxygenase: crtA.
* Spheroidenone => Hydroxyspheroidenone. Spheroidenone + H2O <=> Hydroxyspheroidenone (R07539, EC 4.2.1.131). Catalysed by carotenoid 1,2-hydratase: crtC.
* 1-Hydroxy-1,2-dihydrolycopene => 3,4-Dihydroanhydrorhodovibrin. 1-Hydroxy-1,2-dihydrolycopene + S-Adenosyl-L-methionine <=> 3,4-Dihydroanhydrorhodovibrin + S-Adenosyl-L-homocysteine (R07527, EC 2.1.1.210). Catalysed by demethylspheroidene O-methyltransferase: crtF.
* 3,4-Dihydroanhydrorhodovibrin => 3',4'-Dihydrorhodovibrin. 3,4-Dihydroanhydrorhodovibrin + H2O <=> 3',4'-Dihydrorhodovibrin (R07528, EC 4.2.1.131). Catalysed by carotenoid 1,2-hydratase: crtC.
* 3',4'-Dihydrorhodovibrin => 3,4,3',4'-Tetrahydrospirilloxanthin. 3',4'-Dihydrorhodovibrin + S-Adenosyl-L-methionine <=> 3,4,3',4'-Tetrahydrospirilloxanthin + S-Adenosyl-L-homocysteine (R07529, EC 2.1.1.210). Catalysed by demethylspheroidene O-methyltransferase: crtF.
* Spirilloxanthin => 2-Ketospirilloxanthin. Spirilloxanthin + 2 Oxygen + 4 Reduced ferredoxin + 4 H+ <=> 2-Ketospirilloxanthin + 3 H2O + 4 Oxidized ferredoxin (R07525, EC 1.14.15.9). Catalysed by spheroidene monooxygenase: crtA.
* 2-Ketospirilloxanthin => 2,2'-Diketospirilloxanthin. 2-Ketospirilloxanthin + 2 Oxygen + 4 Reduced ferredoxin + 4 H+ <=> 2,2'-Diketospirilloxanthin + 3 H2O + 4 Oxidized ferredoxin (R07526, EC 1.14.15.9). Catalysed by spheroidene monooxygenase: crtA.
* Chlorobactene => Hydroxychlorobactene. Chlorobactene + H2O <=> Hydroxychlorobactene (R07543, EC 4.2.1.131). Catalysed by carotenoid 1,2-hydratase: crtC.
* 1'-Hydroxy-gamma-carotene <=> 1'-Hydroxytorulene (R07517, EC 1.14.99.-). Catalysed by 1-hydroxycarotenoid 3,4-desaturase: crtD.

## Modules complete in this genome
* Lycopene biosynthesis, geranylgeranyl-PP => lycopene (M00097)
* Spirilloxanthin biosynthesis, bacteria, lycopene => spirilloxanthin (M01039)
